Methionine Metabolism in Arenibacter nanhaiticus CGMCC 1 8863
Subsystem of EMBL GEMs Arenibacter nanhaiticus CGMCC 1 8863, a genome-scale metabolic model of Arenibacter nanhaiticus CGMCC 1 8863. It holds 20 reactions and 16 genes.
The model file names no subsystems; reactions are grouped by the subsystem or pathway that their identifiers have in BiGG, VMH, KEGG or MetaCyc, so a group may be only a fragment of its pathway.

reaction | equation | compartment | EC | gene rule | PMID
Homoserine O trans acetylase | Acetyl-CoA + L-Homoserine ⇌ CoA + O Acetyl L homoserine | cytosol | 2.3.1.31 | WP_072764597.1 | -
O acetylhomoserine  thiol  lyase | Hydrogen sulfide + O Acetyl L homoserine → Acetate + H+ + L-Homocysteine | cytosol | 2.5.1.49 | WP_072763379.1 or WP_072764597.1 | -
Adenosylhomocysteinase | S-Adenosyl-L-homocysteine + H2O ⇌ Adenosine + L-Homocysteine | cytosol | 3.3.1.1 | WP_072765148.1 | -
Cystathionine beta synthase | L-Homocysteine + L-Serine → L-Cystathionine + H2O | cytosol | 4.2.1.22 | WP_072763493.1 or WP_072765609.1 | -
Cystathionine g lyase | L-Cystathionine + H2O → 2-Oxobutanoate + L-Cysteine + Ammonium | cytosol | 4.4.1.1 | WP_072763379.1 | -
Metb1 | L-Cysteine + O Acetyl L homoserine → Acetate + L-Cystathionine + H+ | cytosol | 2.5.1.48 | WP_072763379.1 | -
Cystathionine b-lyase | L-Cystathionine + H2O → L-Homocysteine + Ammonium + Pyruvate | cytosol | 4.4.1.8 | WP_072764597.1 | -
Methionine synthase | 5-Methyltetrahydrofolate + L-Homocysteine → H+ + L-Methionine + 5,6,7,8-Tetrahydrofolate | cytosol | 2.1.1.13 | WP_072764605.1 or WP_072765538.1 or WP_084668531.1 | -
Methionine adenosyltransferase | ATP + H2O + L-Methionine → S-Adenosyl-L-methionine + Phosphate + Diphosphate | cytosol | 2.5.1.6 | WP_072764596.1 | -
Cytosine 5 methyltransferase | S-Adenosyl-L-methionine + Cytosine ⇌ S-Adenosyl-L-homocysteine + H+ + 5-Methylcytosine | cytosol | 2.1.1.37 | - | -
Methionine g lyase | H2O + L-Methionine → 2-Oxobutanoate + Ammonium + Methanethiol | cytosol | 4.4.1.11 | WP_072764648.1 | -
Methionine oxidation (spontaneous) | Hydrogen peroxide + L-Methionine → H2O + L-Methionine Sulfoxide | cytosol | - | none (spontaneous) | -
L-methionine-S-oxide reductase | L-Methionine Sulfoxide + Reduced thioredoxin → H2O + L-Methionine + Oxidized thioredoxin | cytosol | 1.8.4.14 | WP_072763067.1 or WP_072763998.1 | -
Methionine oxidation 2 (spontaneous) | Hydrogen peroxide + L-Methionine → H2O + L-methionine-R-sulfoxide | cytosol | - | none (spontaneous) | -
L-methionine-R-sulfoxide reductase | L-methionine-R-sulfoxide + Reduced thioredoxin → H2O + L-Methionine + Oxidized thioredoxin | cytosol | 1.8.4.14 | WP_072763067.1 or (WP_072763067.1 and WP_072765368.1) or (WP_072763615.1 and WP_072763999.1) or (WP_072763999.1 and WP_072765368.1) | -
METS | 5-Methyltetrahydrofolate + L-Homocysteine → L-Methionine + 5,6,7,8-Tetrahydrofolate | cytosol | 2.1.1.13 | WP_072764605.1 or WP_072765538.1 or WP_084668531.1 | -
O-succinylhomoserine lyase (L-cysteine) | L-Cysteine + O-Succinyl-L-homoserine → L-Cystathionine + H+ + Succinate | cytosol | 2.5.1.48 | WP_072763379.1 or WP_072764597.1 or (WP_072763379.1 and WP_072764648.1) | -
Homoserine O-succinyltransferase | L-Homoserine + Succinyl-CoA → CoA + O-Succinyl-L-homoserine | cytosol | 2.3.1.46 | - | -
O-succinylhomoserine lyase (H2S) | Hydrogen sulfide + O-Succinyl-L-homoserine → H+ + L-Homocysteine + Succinate | cytosol | 2.5.1.48 | WP_072763379.1 or WP_072764597.1 | -
O succinylhomoserine lyase  elimination   reversible | H2O + O-Succinyl-L-homoserine → 2-Oxobutanoate + H+ + Ammonium + Succinate | cytosol | 4.2.99.9 | WP_072763379.1 or WP_072765534.1 or (WP_072763379.1 and WP_072764648.1) | -

Genes: WP_072765148.1, WP_072763379.1, WP_072764597.1, WP_072763493.1, WP_072765609.1, WP_072764596.1, WP_072764648.1, WP_072764605.1, WP_072765538.1, WP_084668531.1, WP_072763067.1, WP_072763998.1, WP_072765368.1, WP_072763615.1, WP_072763999.1, WP_072765534.1